L-serine biosynthesis in Companilactobacillus tucceti DSM 20183

Class: Amino-acid biosynthesis. Proteins placed by automatic annotation (unreviewed entries).

Sub-pathway: L-serine from 3-phospho-D-glycerate
Step 1 of 3: phosphoglycerate dehydrogenase (EC 1.1.1.95); 2-oxoglutarate reductase (EC 1.1.1.399). Genes: FC72_GL001916 (A0A0R1J055)
  (2R)-3-phosphoglycerate + NAD(+) = 3-phosphooxypyruvate + NADH + H(+) [RHEA:12641]
  (R)-2-hydroxyglutarate + NAD(+) = 2-oxoglutarate + NADH + H(+) [RHEA:49612]
Step 2 of 3: phosphoserine transaminase (EC 2.6.1.52). Genes: serC (FC72_GL001915, A0A0R1IZX1)
  O-phospho-L-serine + 2-oxoglutarate = 3-phosphooxypyruvate + L-glutamate [RHEA:14329]
  4-(phosphooxy)-L-threonine + 2-oxoglutarate = (R)-3-hydroxy-2-oxo-4-phosphooxybutanoate + L-glutamate [RHEA:16573]
